Nucleotide Salvage Pathway in Lactobacillus mellifer Bin4
Subsystem of EMBL GEMs Lactobacillus mellifer Bin4, a genome-scale metabolic model of Lactobacillus mellifer Bin4. It holds 56 reactions and 33 genes.
The model file names no subsystems; reactions are grouped by the subsystem or pathway that their identifiers have in BiGG, VMH, KEGG or MetaCyc, so a group may be only a fragment of its pathway.

reaction | equation | compartment | EC | gene rule | PMID
2',3'-cyclic-nucleotide phosphodiesterase (UMP) (periplasm) | 2',3'-Cyclic UMP + H2O → 3'-UMP + H+ | periplasm | 3.1.4.16 | WP_052725253.1 | -
3'-nucleotidase (UMP) (periplasm) | 3'-UMP + H2O → Phosphate + Uridine | periplasm | 3.1.3.6 | WP_052725253.1 | -
2',3'-cyclic-nucleotide phosphodiesterase (CMP) (periplasm) | 2',3'-Cyclic CMP + H2O → 3'-cmp + H+ | periplasm | 3.1.4.16 | WP_052725253.1 | -
3'-nucleotidase (CMP) (periplasm) | 3'-cmp + H2O → Cytidine + Phosphate | periplasm | 3.1.3.6 | WP_052725253.1 | -
2',3'-cyclic-nucleotide phosphodiesterase (AMP) (periplasm) | 2',3'-Cyclic AMP + H2O → 3'-AMP + H+ | periplasm | 3.1.4.16 | WP_052725253.1 | -
3'-nucleotidase (AMP) (periplasm) | 3'-AMP + H2O → Adenosine + Phosphate | periplasm | 3.1.3.6 | WP_052725253.1 | -
2',3'-cyclic-nucleotide phosphodiesterase (GMP) (periplasm) | 2',3'-Cyclic GMP + H2O → 3'-GMP + H+ | periplasm | 3.1.4.16 | WP_052725253.1 | -
3'-nucleotidase (GMP) (periplasm) | 3'-GMP + H2O → Guanosine + Phosphate | periplasm | 3.1.3.6 | WP_052725253.1 | -
Adenosine deaminase | Adenosine + H+ + H2O → Inosine + Ammonium | cytosol | 3.5.4.4 | WP_046317821.1 | -
Inosine hydrolase | H2O + Inosine → Hypoxanthine + D-Ribose | cytosol | 3.2.2.8 | WP_046315189.1 | -
Hypoxanthine phosphoribosyltransferase (Hypoxanthine) | Hypoxanthine + 5-Phospho-alpha-D-ribose 1-diphosphate → IMP + Diphosphate | cytosol | 2.4.2.8 | WP_046317434.1 | -
Adenine deaminase | Adenine + H+ + H2O → Hypoxanthine + Ammonium | cytosol | 3.5.4.2 | WP_084616726.1 | -
Adenylate kinase | AMP + ATP ⇌ 2 ADP | cytosol | 2.7.4.3 | WP_046315629.1 | -
Adenosine kinase | Adenosine + ATP → ADP + AMP + H+ | cytosol | 2.7.1.74 | WP_046316875.1 | -
Adenine phosphoribosyltransferase | Adenine + 5-Phospho-alpha-D-ribose 1-diphosphate → AMP + Diphosphate | cytosol | 2.4.2.8 | WP_046316277.1 or WP_046317479.1 | -
ATP amine hydrolysis (spontaneous) | ATP + H+ + H2O → ITP + Ammonium | cytosol | 3.5.4.18 | none (spontaneous) | -
Adentylate kinase (ITP) | AMP + ITP ⇌ ADP + IDP | cytosol | - | - | -
Nucleoside-triphosphatase (ITP) | H2O + ITP → H+ + IDP + Phosphate | cytosol | 3.6.1.5 | WP_046316184.1 | -
Nucleoside triphosphate pyrophosphorylase (itp) | H2O + ITP → H+ + IMP + Diphosphate | cytosol | 3.6.1.8 | WP_046315812.1 | -
Cytosine deaminase | Cytosine + H+ + H2O → Ammonium + Uracil | cytosol | 3.5.4.1 | WP_046317134.1 | -
Uracil phosphoribosyltransferase | 5-Phospho-alpha-D-ribose 1-diphosphate + Uracil → Diphosphate + UMP | cytosol | 2.4.2.9 | WP_046316732.1 or WP_084616661.1 | -
UMP kinase | ATP + UMP ⇌ ADP + UDP | cytosol | 2.7.4.4 | WP_046316238.1 or WP_046316534.1 | -
Cytidine deaminase | Cytidine + H+ + H2O → Ammonium + Uridine | cytosol | 3.5.4.5 | WP_046316375.1 | -
Cytidylate kinase (CMP) | ATP + CMP ⇌ ADP + CDP | cytosol | 2.7.4.25 | WP_046316534.1 | -
Ribonucleoside-diphosphate reductase (CDP) | CDP + Reduced thioredoxin → DCDP + H2O + Oxidized thioredoxin | cytosol | 1.17.4.1 | WP_046315798.1 or (WP_046317654.1 and WP_046317656.1) | -
Cytidylate kinase (dCMP) | ATP + DCMP ⇌ ADP + DCDP | cytosol | 2.7.4.25 | WP_046316534.1 | -
Nucleoside-diphosphate kinase (ATP:dCDP) | ATP + DCDP ⇌ ADP + DCTP | cytosol | 2.7.4.6 | - | -
DCTP deaminase | DCTP + H+ + H2O → DUTP + Ammonium | cytosol | 3.5.4.13 | - | -
DUTP diphosphatase | DUTP + H2O → DUMP + H+ + Diphosphate | cytosol | 3.6.1.23 | WP_046315689.1 | -
Thymidylate synthase | DUMP + 5,10-Methylenetetrahydrofolate → 7,8-Dihydrofolate + DTMP | cytosol | 2.1.1.45 | WP_046315343.1 or WP_046316525.1 | -
DTMP kinase | ATP + DTMP ⇌ ADP + DTDP | cytosol | 2.7.4.9 | WP_046317135.1 | -
Nucleoside-diphosphate kinase (ATP:dTDP) | ATP + DTDP ⇌ ADP + DTTP | cytosol | 2.7.4.6 | - | -
Uridylate kinase (dUMP) | ATP + DUMP ⇌ ADP + DUDP | cytosol | 2.7.4.9 | WP_046316238.1 or WP_046316534.1 or WP_046317135.1 | -
Deoxyadenylate kinase | ATP + DAMP ⇌ ADP + DADP | cytosol | 2.7.4.3 | WP_046315629.1 or WP_046317246.1 | -
Deoxyguanylate kinase (dGMP:ATP) | ATP + DGMP ⇌ ADP + DGDP | cytosol | 2.7.4.8 | WP_046317645.1 or WP_084616697.1 | -
Nucleoside-diphosphate kinase (ATP:dGDP) | ATP + DGDP ⇌ ADP + DGTP | cytosol | 2.7.4.6 | - | -
Diguanylate cyclase | 2 GTP → 2 Diphosphate + Cyclic diguanosine monophosphate | cytosol | - | WP_046315294.1 or WP_046315359.1 or WP_084616616.1 | -
GTP amine hydrolysis (spontaneous) | GTP + H+ + H2O → Ammonium + XTP | cytosol | - | none (spontaneous) | -
Nucleoside triphosphate pyrophosphorylase (xtp) | H2O + XTP → H+ + Diphosphate + Xanthosine 5'-phosphate | cytosol | 3.6.1.66 | WP_046315812.1 | -
Guanine phosphoribosyltransferase | Guanine + 5-Phospho-alpha-D-ribose 1-diphosphate → GMP + Diphosphate | cytosol | 2.4.2.8 | WP_046316277.1 or WP_046317434.1 or WP_046317479.1 | -
Guanylate kinase (GMP:ATP) | ATP + GMP ⇌ ADP + GDP | cytosol | 2.7.4.8 | WP_046317645.1 or WP_084616697.1 | -
Linear diguanylate phosphodiesterase | H2O + 5-Phosphoguanylyl(3->5)guanosine → 2 GMP + H+ | cytosol | - | - | -
Nucleoside-diphosphate kinase (ATP:GDP) | ATP + GDP ⇌ ADP + GTP | cytosol | 2.7.4.6 | - | -
Nucleoside-diphosphate kinase (ATP:UDP) | ATP + UDP ⇌ ADP + UTP | cytosol | 2.7.4.6 | - | -
Nicotinate-nucleotide adenylyltransferase | ATP + H+ + Nicotinate D-ribonucleotide ⇌ Deamino-NAD+ + Diphosphate | cytosol | 2.7.7.18 | WP_046316028.1 | -
5'-nucleotidase (dCMP) | DCMP + H2O → Deoxycytidine + Phosphate | cytosol | 3.1.3.89 | - | -
Deoxycytidine deaminase | Deoxycytidine + H+ + H2O → Deoxyuridine + Ammonium | cytosol | 3.5.4.5 | WP_046316375.1 | -
Deoxyuridine kinase (ATP:Deoxyuridine) | ATP + Deoxyuridine → ADP + DUMP + H+ | cytosol | 2.7.1.21 | WP_046316740.1 | -
Nucleoside-triphosphatase (GTP) | GTP + H2O → GDP + H+ + Phosphate | cytosol | 3.6.5.6 | WP_046316184.1 | -
Nucleoside-triphosphatase (CTP) | CTP + H2O → CDP + H+ + Phosphate | cytosol | 3.6.1.5 | WP_046316184.1 | -
Ribonucleoside-diphosphate reductase (ADP) | ADP + Reduced thioredoxin → DADP + H2O + Oxidized thioredoxin | cytosol | 1.17.4.1 | WP_046315798.1 | -
Ribonucleoside-diphosphate reductase (GDP) | GDP + Reduced thioredoxin → DGDP + H2O + Oxidized thioredoxin | cytosol | 1.17.4.1 | WP_046315798.1 or (WP_046317654.1 and WP_046317656.1) | -
Ribonucleoside-diphosphate reductase (UDP) | Reduced thioredoxin + UDP → DUDP + H2O + Oxidized thioredoxin | cytosol | 1.17.4.1 | WP_046315798.1 | -
Thymidine kinase (ATP:thymidine) | ATP + Thymidine → ADP + DTMP + H+ | cytosol | 2.7.1.21 | WP_046316740.1 | -
Xanthosine hydrolase | H2O + Xanthosine → D-Ribose + Xanthine | cytosol | 3.2.2.1 | WP_046315189.1 | -
Xanthine phosphoribosyltransferase | 5-Phospho-alpha-D-ribose 1-diphosphate + Xanthine → Diphosphate + Xanthosine 5'-phosphate | cytosol | 2.4.2.8 | WP_046317046.1 | -

Genes: WP_052725253.1, WP_046317821.1, WP_084616726.1, WP_046315629.1, WP_046316875.1, WP_046316277.1, WP_046317479.1, WP_046317134.1, WP_046316375.1, WP_046316534.1, WP_046317246.1, WP_046317645.1, WP_084616697.1, WP_046315294.1, WP_046315359.1, WP_084616616.1, WP_046317135.1, WP_046316740.1, WP_046315689.1, WP_046317434.1, WP_046315189.1, WP_046316028.1, WP_046316184.1, WP_046315812.1, WP_046315798.1, WP_046317654.1, WP_046317656.1, WP_046315343.1, WP_046316525.1, WP_046316238.1, WP_046316732.1, WP_084616661.1, WP_046317046.1